Organism: Beta vulgaris subsp. vulgaris
Source: MapMan bin assignment (MapMan store resource 534)

Scaffolding subunit TFB3 (1):
bv8_191650_oceq

Catalytic subunit CDKD (1):
bv5_112070_reoj

Regulatory subunit CYCH (1):
bv4_081110_sjor

MapMan bin: DNA damage response > nucleotide excision repair (NER) > multi-functional TFIIh complex > CAK kinase module
Identifier: 14.6.3.1
Parent bin: DNA damage response > nucleotide excision repair (NER) > multi-functional TFIIh complex
Child terms with annotated genes: DNA damage response > nucleotide excision repair (NER) > multi-functional TFIIh complex > CAK kinase module > scaffolding subunit TFB3 (1); DNA damage response > nucleotide excision repair (NER) > multi-functional TFIIh complex > CAK kinase module > catalytic kinase subunit CDKD (1); DNA damage response > nucleotide excision repair (NER) > multi-functional TFIIh complex > CAK kinase module > regulatory subunit CYCH (1)
